A KEGG organism pathway
Organism: Brenneria rubrifaciens (Prokaryotes > Bacteria > Enterobacteria > Brenneria)
The steps and any description are KEGG's general ones. This genome's genes are matched to them by orthology.

[Reactions]
* 7-Methyl-3-oxo-6-octenoyl-CoA => 5-Methylhex-4-enoyl-CoA. 7-Methyl-3-oxo-6-octenoyl-CoA + CoA <=> 5-Methylhex-4-enoyl-CoA + Acetyl-CoA (R08091, EC 2.3.1.16). Catalysed by acetyl-CoA acyltransferase: fadI (EH207_12040), fadA (EH207_15155).
* (2E)-5-Methylhexa-2,4-dienoyl-CoA => 3-Hydroxy-5-methylhex-4-enoyl-CoA. (2E)-5-Methylhexa-2,4-dienoyl-CoA + H2O <=> 3-Hydroxy-5-methylhex-4-enoyl-CoA (R08093, EC 4.2.1.17). Catalysed by 3-hydroxyacyl-CoA dehydrogenase / enoyl-CoA hydratase / 3-hydroxybutyryl-CoA epimerase: fadJ (EH207_12035); 3-hydroxyacyl-CoA dehydrogenase / enoyl-CoA hydratase / 3-hydroxybutyryl-CoA epimerase / enoyl-CoA isomerase: fadB (EH207_15150).
* 3-Hydroxy-5-methylhex-4-enoyl-CoA => 5-Methyl-3-oxo-4-hexenoyl-CoA. 3-Hydroxy-5-methylhex-4-enoyl-CoA + NAD+ <=> 5-Methyl-3-oxo-4-hexenoyl-CoA + NADH + H+ (R08094, EC 1.1.1.35). Catalysed by 3-hydroxyacyl-CoA dehydrogenase / enoyl-CoA hydratase / 3-hydroxybutyryl-CoA epimerase: fadJ; 3-hydroxyacyl-CoA dehydrogenase / enoyl-CoA hydratase / 3-hydroxybutyryl-CoA epimerase / enoyl-CoA isomerase: fadB.
* 5-Methyl-3-oxo-4-hexenoyl-CoA => 3-Methylcrotonyl-CoA. 5-Methyl-3-oxo-4-hexenoyl-CoA + CoA <=> 3-Methylcrotonyl-CoA + Acetyl-CoA (R08095, EC 2.3.1.16). Catalysed by acetyl-CoA acyltransferase: fadI, fadA.
* cis-2-Methyl-5-isopropylhexa-2,5-dienoyl-CoA => 3-Hydroxy-2,6-dimethyl-5-methylene-heptanoyl-CoA. cis-2-Methyl-5-isopropylhexa-2,5-dienoyl-CoA + H2O <=> 3-Hydroxy-2,6-dimethyl-5-methylene-heptanoyl-CoA (R06411, EC 4.2.1.17). Catalysed by 3-hydroxyacyl-CoA dehydrogenase / enoyl-CoA hydratase / 3-hydroxybutyryl-CoA epimerase: fadJ; 3-hydroxyacyl-CoA dehydrogenase / enoyl-CoA hydratase / 3-hydroxybutyryl-CoA epimerase / enoyl-CoA isomerase: fadB.
* trans-2-Methyl-5-isopropylhexa-2,5-dienoyl-CoA => 3-Hydroxy-2,6-dimethyl-5-methylene-heptanoyl-CoA. trans-2-Methyl-5-isopropylhexa-2,5-dienoyl-CoA + H2O <=> 3-Hydroxy-2,6-dimethyl-5-methylene-heptanoyl-CoA (R06412, EC 4.2.1.17). Catalysed by 3-hydroxyacyl-CoA dehydrogenase / enoyl-CoA hydratase / 3-hydroxybutyryl-CoA epimerase: fadJ; 3-hydroxyacyl-CoA dehydrogenase / enoyl-CoA hydratase / 3-hydroxybutyryl-CoA epimerase / enoyl-CoA isomerase: fadB.

This pathway is Pinene, camphor and geraniol degradation - Brenneria rubrifaciens.
KEGG pathway brb00907
Class: Metabolism > Metabolism of terpenoids and polyketides
